Organism: Quercus lobata
Source: MapMan bin assignment (PLAZA 5.0)

Aldehyde decarbonylase component (6):
QL04p025782, QL11p047781, LOC115987049, QL04p025706, LOC115968966, LOC115987043

Aldehyde-generating component (1):
CER3

Electron supply module (10):
- CBR (NADH:cytochrome B5 reductase 1)
- LOC115958086 (cytochrome b5)
- LOC115960958 (cytochrome b5)
- LOC115962301 (cytochrome b5)
- LOC115979053 (cytochrome b5)
- LOC115982711 (NADH--cytochrome b5 reductase 1-like)
- LOC115987449 (NADH--cytochrome b5 reductase 1-like)
- QL02p002832
- QL04p050360
- QL06p024306

MapMan bin: Cell wall organisation > cutin and suberin > cuticular lipid formation > alkane-forming pathway > CER1-CER3 alkane-forming complex
Identifier: 21.9.1.7.1
Parent bin: Cell wall organisation > cutin and suberin > cuticular lipid formation > alkane-forming pathway
Child terms with annotated genes: Cell wall organisation > cutin and suberin > cuticular lipid formation > alkane-forming pathway > CER1-CER3 alkane-forming complex > aldehyde decarbonylase component CER1 (6); Cell wall organisation > cutin and suberin > cuticular lipid formation > alkane-forming pathway > CER1-CER3 alkane-forming complex > aldehyde-generating component CER3 (1); Cell wall organisation > cutin and suberin > cuticular lipid formation > alkane-forming pathway > CER1-CER3 alkane-forming complex > electron supply module (10)
